Organism: Helianthus annuus
Source: MapMan bin assignment (PLAZA 5.0)

Genes assigned to this bin (5):
HanXRQChr01g0002871, HanXRQChr06g0177741, HanXRQChr10g0283071, HanXRQChr11g0338161, HanXRQChr14g0446131

MapMan bin: Phytohormone action > gibberellin > perception and signal transduction > receptor protein (GID1)
Identifier: 11.6.2.1
Parent bin: Phytohormone action > gibberellin > perception and signal transduction
